A KEGG organism pathway
Organism: Micrococcus lylae (Prokaryotes > Bacteria > Actinomycetota > Micrococcus)
Derived from the reference map by orthology, which does not show that the pathway is active here.
Only part of this genome's gene assignments is listed here.

## Reactions
UDP-N-acetyl-alpha-D-glucosamine => UDP-N-acetyl-3-(1-carboxyvinyl)-D-glucosamine. Phosphoenolpyruvate + UDP-N-acetyl-alpha-D-glucosamine <=> UDP-N-acetyl-3-(1-carboxyvinyl)-D-glucosamine + Orthophosphate (R00660, EC 2.5.1.7). Catalysed by UDP-N-acetylglucosamine 1-carboxyvinyltransferase: murA (CJ228_002310).
UDP-N-acetyl-3-(1-carboxyvinyl)-D-glucosamine => UDP-N-acetylmuramate. UDP-N-acetylmuramate + NAD+ <=> UDP-N-acetyl-3-(1-carboxyvinyl)-D-glucosamine + NADH + H+ (R03191, EC 1.3.1.98). Catalysed by UDP-N-acetylmuramate dehydrogenase: CJ228_006370.
UDP-N-acetylmuramate => UDP-N-acetylmuramoyl-L-alanine. ATP + UDP-N-acetylmuramate + L-Alanine <=> ADP + Orthophosphate + UDP-N-acetylmuramoyl-L-alanine (R03193, EC 6.3.2.8). Catalysed by UDP-N-acetylmuramate--alanine ligase: murC (CJ228_004585).
UDP-N-acetylmuramoyl-L-alanine => UDP-N-acetylmuramoyl-L-alanyl-D-glutamate. ATP + UDP-N-acetylmuramoyl-L-alanine + D-Glutamate <=> ADP + Orthophosphate + UDP-N-acetylmuramoyl-L-alanyl-D-glutamate (R02783, EC 6.3.2.9). Catalysed by UDP-N-acetylmuramoylalanine--D-glutamate ligase: murD (CJ228_004600).
UDP-N-acetylmuramoyl-L-alanyl-gamma-D-glutamyl-L-lysine + D-Alanyl-D-alanine => UDPMurNAc(oyl-L-Ala-D-gamma-Glu-L-Lys-D-Ala-D-Ala). ATP + UDP-N-acetylmuramoyl-L-alanyl-gamma-D-glutamyl-L-lysine + D-Alanyl-D-alanine <=> ADP + Orthophosphate + UDPMurNAc(oyl-L-Ala-D-gamma-Glu-L-Lys-D-Ala-D-Ala) (R04573, EC 6.3.2.10). Catalysed by UDP-N-acetylmuramoyl-tripeptide--D-alanyl-D-alanine ligase: murF (CJ228_004610).
UDPMurNAc(oyl-L-Ala-D-gamma-Glu-L-Lys-D-Ala-D-Ala) + di-trans,poly-cis-Undecaprenyl phosphate => MurAc(oyl-L-Ala-D-gamma-Glu-L-Lys-D-Ala-D-Ala)-diphospho-undecaprenol. UDPMurNAc(oyl-L-Ala-D-gamma-Glu-L-Lys-D-Ala-D-Ala) + di-trans,poly-cis-Undecaprenyl phosphate <=> UMP + MurAc(oyl-L-Ala-D-gamma-Glu-L-Lys-D-Ala-D-Ala)-diphospho-undecaprenol (R05629, EC 2.7.8.13). Catalysed by phospho-N-acetylmuramoyl-pentapeptide-transferase: mraY (CJ228_004605).
MurAc(oyl-L-Ala-D-gamma-Glu-L-Lys-D-Ala-D-Ala)-diphospho-undecaprenol => Undecaprenyl-diphospho-N-acetylmuramoyl-(N-acetylglucosamine)-L-alanyl-gamma-D-glutamyl-L-lysyl-D-alanyl-D-alanine. MurAc(oyl-L-Ala-D-gamma-Glu-L-Lys-D-Ala-D-Ala)-diphospho-undecaprenol + UDP-N-acetyl-alpha-D-glucosamine <=> Undecaprenyl-diphospho-N-acetylmuramoyl-(N-acetylglucosamine)-L-alanyl-gamma-D-glutamyl-L-lysyl-D-alanyl-D-alanine + UDP (R05662, EC 2.4.1.227). Catalysed by UDP-N-acetylglucosamine--N-acetylmuramyl-(pentapeptide) pyrophosphoryl-undecaprenol N-acetylglucosamine transferase: murG (CJ228_004590).
UDP-N-acetylmuramoyl-L-alanyl-D-glutamate => UDP-N-acetylmuramoyl-L-alanyl-gamma-D-glutamyl-meso-2,6-diaminopimelate. ATP + UDP-N-acetylmuramoyl-L-alanyl-D-glutamate + meso-2,6-Diaminoheptanedioate <=> ADP + Orthophosphate + UDP-N-acetylmuramoyl-L-alanyl-gamma-D-glutamyl-meso-2,6-diaminopimelate (R02788, EC 6.3.2.13). Catalysed by UDP-N-acetylmuramoyl-L-alanyl-D-glutamate--2,6-diaminopimelate ligase: CJ228_004615.
UDP-N-acetylmuramoyl-L-alanyl-gamma-D-glutamyl-meso-2,6-diaminopimelate + D-Alanyl-D-alanine => UDP-N-acetylmuramoyl-L-alanyl-D-glutamyl-6-carboxy-L-lysyl-D-alanyl-D-alanine. ATP + UDP-N-acetylmuramoyl-L-alanyl-gamma-D-glutamyl-meso-2,6-diaminopimelate + D-Alanyl-D-alanine <=> ADP + Orthophosphate + UDP-N-acetylmuramoyl-L-alanyl-D-glutamyl-6-carboxy-L-lysyl-D-alanyl-D-alanine (R04617, EC 6.3.2.10). Catalysed by UDP-N-acetylmuramoyl-tripeptide--D-alanyl-D-alanine ligase: murF.
UDP-N-acetylmuramoyl-L-alanyl-D-glutamyl-6-carboxy-L-lysyl-D-alanyl-D-alanine + di-trans,poly-cis-Undecaprenyl phosphate => Undecaprenyl-diphospho-N-acetylmuramoyl-L-alanyl-D-glutamyl-meso-2,6-diaminopimeloyl-D-alanyl-D-alanine. UDP-N-acetylmuramoyl-L-alanyl-D-glutamyl-6-carboxy-L-lysyl-D-alanyl-D-alanine + di-trans,poly-cis-Undecaprenyl phosphate <=> UMP + Undecaprenyl-diphospho-N-acetylmuramoyl-L-alanyl-D-glutamyl-meso-2,6-diaminopimeloyl-D-alanyl-D-alanine (R05630, EC 2.7.8.13). Catalysed by phospho-N-acetylmuramoyl-pentapeptide-transferase: mraY.
Undecaprenyl-diphospho-N-acetylmuramoyl-L-alanyl-D-glutamyl-meso-2,6-diaminopimeloyl-D-alanyl-D-alanine => Undecaprenyl-diphospho-N-acetylmuramoyl-(N-acetylglucosamine)-L-alanyl-D-glutamyl-meso-2,6-diaminopimeloyl-D-alanyl-D-alanine. Undecaprenyl-diphospho-N-acetylmuramoyl-L-alanyl-D-glutamyl-meso-2,6-diaminopimeloyl-D-alanyl-D-alanine + UDP-N-acetyl-alpha-D-glucosamine <=> Undecaprenyl-diphospho-N-acetylmuramoyl-(N-acetylglucosamine)-L-alanyl-D-glutamyl-meso-2,6-diaminopimeloyl-D-alanyl-D-alanine + UDP (R05032, EC 2.4.1.227). Catalysed by UDP-N-acetylglucosamine--N-acetylmuramyl-(pentapeptide) pyrophosphoryl-undecaprenol N-acetylglucosamine transferase: murG.
UDP-N-acetyl-3-(1-carboxyvinyl)-D-glucosamine => UDP-N-acetylmuramate. UDP-N-acetylmuramate + NADP+ <=> UDP-N-acetyl-3-(1-carboxyvinyl)-D-glucosamine + NADPH + H+ (R03192, EC 1.3.1.98). Catalysed by UDP-N-acetylmuramate dehydrogenase: CJ228_006370.
D-Alanine <=> D-Alanyl-D-alanine. ATP + 2 D-Alanine <=> ADP + Orthophosphate + D-Alanyl-D-alanine (R01150, EC 6.3.2.4). Catalysed by D-alanine-D-alanine ligase: CJ228_002325.
di-trans,poly-cis-Undecaprenyl diphosphate => di-trans,poly-cis-Undecaprenyl phosphate. di-trans,poly-cis-Undecaprenyl diphosphate + H2O <=> di-trans,poly-cis-Undecaprenyl phosphate + Orthophosphate (R05627, EC 3.6.1.27). Catalysed by undecaprenyl-diphosphatase: CJ228_003670.

## Other genes on the map
CJ228_004620: penicillin-binding protein 2 [K03587; EC 3.4.16.4]
CJ228_004595: putative peptidoglycan glycosyltransferase FtsW [K03588; EC 2.4.99.28]
CJ228_009570: FtsW\/RodA\/SpoVE family cell cycle protein [K03588; EC 2.4.99.28]
CJ228_009905: D-alanyl-D-alanine carboxypeptidase [K07259; EC 3.4.16.4, 3.4.21.-]
CJ228_005990: M15 family metallopeptidase [K07260; EC 3.4.17.14]

Name of this pathway: Peptidoglycan biosynthesis - Micrococcus lylae
KEGG pathway mly00550
Class: Metabolism > Glycan biosynthesis and metabolism
